One subsystem of Path2Models BMID000000140310, a genome-scale metabolic model of Herpetosiphon aurantiacus (strain ATCC 23779 / DSM 785): 3 reactions and 4 genes.
The model assigns no subsystems; reactions are grouped by the KEGG pathway of their KEGG reaction, so a group may be only a fragment of its pathway. Arrows are two-way because the pipeline did not curate directions.

1. L-Valine:2-oxoglutarate aminotransferase, EC 2.6.1.42, 2.6.1.6
   3-methyl-2-oxobutanoate + L-glutamate ⇌ L-valine zwitterion + 2-oxoglutarate  (intracellular)
   Genes: Haur_3362 or Haur_4443 or MetaCyc_GHYA_3399_MONOMER or MetaCyc_GHYA_4498_MONOMER

2. L-Isoleucine:2-oxoglutarate aminotransferase, EC 2.6.1.42, 2.6.1.67
   2-oxoglutarate + L-isoleucine zwitterion ⇌ (S)-3-methyl-2-oxovalerate + L-glutamate  (intracellular)
   Genes: Haur_3362 or Haur_4443 or MetaCyc_GHYA_3399_MONOMER or MetaCyc_GHYA_4498_MONOMER

3. L-Leucine:2-oxoglutarate aminotransferase, EC 2.6.1.42, 2.6.1.6, 2.6.1.67
   4-methyl-2-oxopentanoate + L-glutamate ⇌ L-leucine zwitterion + 2-oxoglutarate  (intracellular)
   Genes: Haur_3362 or Haur_4443 or MetaCyc_GHYA_3399_MONOMER or MetaCyc_GHYA_4498_MONOMER

Subsystem: Glucosinolate biosynthesis